Complex: Predicted complex LGALS12-VPS13C
Organism: Homo sapiens
Complex Portal accession: CPX-15524

Components:
- VPS13C (Intermembrane lipid transfer protein VPS13C, UniProt Q709C8)
- LGALS12 (Galectin-12, UniProt Q96DT0)

hu.MAP: huMAP3_02380.1
Evidence: machine learning method evidence used in automatic assertion (ECO:0008004)